A KEGG organism pathway
Organism: Candidatus Nanosynbacter lyticus (Prokaryotes > Bacteria > Bacteria incertae sedis > Nanosynbacter)
Genes are placed on KEGG's reference pathway by orthology. The organism may not use every step.

Genes:
  TM7x_01860: preprotein translocase subunit SecY [K03076]
  TM7x_01665: preprotein translocase subunit SecE [K03073]
  TM7x_02710: preprotein translocase subunit SecG [K03075]
  TM7x_03765: membrane protein [K03217]
  TM7x_01010: preprotein translocase subunit SecA [K03070; EC 7.4.2.8]
  TM7x_00855: signal peptidase I [K03100; EC 3.4.21.89]

The pathway described above: Protein export - Candidatus Nanosynbacter lyticus
KEGG pathway sox03060
Class: Genetic Information Processing > Folding, sorting and degradation
